Tetrahydrofolate interconversion in Culex quinquefasciatus

Class: One-carbon metabolism. Proteins placed by automatic annotation (unreviewed entries).

Member: glycine hydroxymethyltransferase (EC 2.1.2.1). Genes: 6044992 (B0WYE4)
  (6R)-5,10-methylene-5,6,7,8-tetrahydrofolate + glycine + H2O = (6S)-5,6,7,8-tetrahydrofolate + L-serine [RHEA:15481]
Member: methenyltetrahydrofolate cyclohydrolase (EC 3.5.4.9); formate--tetrahydrofolate ligase (EC 6.3.4.3). Genes: 6047618 (B0X4T3)
  (6R)-5,10-methenyltetrahydrofolate + H2O = (6R)-10-formyltetrahydrofolate + H(+) [RHEA:23700]
  (6S)-5,6,7,8-tetrahydrofolate + formate + ATP = (6R)-10-formyltetrahydrofolate + ADP + phosphate [RHEA:20221]
Other members. Genes: 6031018 (B0VZI6)
